One subsystem of 61621 (GEMsforTrophicLevels), a genome-scale metabolic model of Rhinopithecus bieti: 59 reactions and 40 genes.

reaction | equation | compartment | EC | gene rule | PMID
HMR_8545 | arachidonate + O2 → 12(R)-HPETE | cytosol | 1.13.11.- | ALOX12B | -
HMR_8546 | (13E)-11alpha-hydroxy-9,15-dioxoprost-13-enoate + H+ + NADPH ⇌ NADP+ + prostaglandin E1 | cytosol | - | LOC108532369 or ENSRBIG00000033038 or LOC108515803 or ENSRBIG00000042623 or ENSRBIG00000043004 | -
HMR_8547 | H2O + leukotriene C4 ⇌ glycine + leukotriene F4 | cytosol | - | - | -
HMR_8552 | H2O + LTD4 ⇌ glycine + leukotriene E4 | cytosol | - | - | -
HMR_8549 | H2O + leukotriene F4 ⇌ glutamate + leukotriene E4 | cytosol | - | - | -
HMR_8550 | GSH + leukotriene A4 → leukotriene C4 | endoplasmic reticulum | 4.4.1.20 | LTC4S | -
HMR_8548 | H2O + leukotriene C4 ⇌ glutamate + LTD4 | endoplasmic reticulum | 2.3.2.2 | GGT5 or GGT7 or LOC108524999 or GGT6 | -
HMR_8554 | arachidonate + H+ + NADPH + O2 → 12-hydroxy-arachidonate + H2O + NADP+ | endoplasmic reticulum | 1.14.14.1 | LOC108540271 | -
HMR_8556 | arachidonate + H+ + NADPH + O2 → 10-HETE + H2O + NADP+ | endoplasmic reticulum | 1.14.14.1 | CYP4F12 | -
HMR_8557 | arachidonate + H+ + NADPH + 2 O2 → H2O + NADP+ + prostaglandin H2 | cytosol | 1.14.99.1 | PTGS1 or PTGS2 | -
HMR_8558 | arachidonate + H+ + NADPH + 2 O2 → H2O + NADP+ + prostaglandin H2 | endoplasmic reticulum | 1.14.99.1 | PTGS1 or PTGS2 | -
HMR_8559 | prostaglandin D2 ⇌ prostaglandin H2 | endoplasmic reticulum | 5.3.99.2 | PTGDS or HPGDS | -
HMR_8560 | prostaglandin E2 ⇌ prostaglandin H2 | endoplasmic reticulum | 5.3.99.3 | ENSRBIG00000029523 or PTGES2 or PTGES3 or PTGES | -
HMR_8561 | 20-OH-LTB4 + O2 → 20-COOH-LTB4 + H+ + H2O | endoplasmic reticulum | - | - | -
Cytochrome P450 Leukotriene B4 | 20-OH-LTB4 + NADPH + 1.5 O2 → 20-COOH-LTB4 + 2 H2O + NADP+ | endoplasmic reticulum | - | - | 11160764, 2172735, 3001504
Phosphatidate Phosphatase | H2O + 1-lyso-2-arachidonoyl-phosphatidate ⇌ Pi + 2-arachidonoylglycerol | Golgi apparatus | 3.1.3.4 | PLPP3 | 11641243
Phosphatidate Phosphatase | H2O + 1-lyso-2-arachidonoyl-phosphatidate ⇌ Pi + 2-arachidonoylglycerol | endoplasmic reticulum | 3.1.3.4 | PLPP3 | 11641243
Prostaglandin-Endoperoxide Synthase | O2 + 2-arachidonoylglycerol → 12-hydroperoxyeicosatetraenoate-glyceryl-ester | endoplasmic reticulum | 1.14.99.1 | PTGS1 or PTGS2 | 12244105
RE2078 | prostaglandin E2 ⇌ H2O + prostaglandin A2 | mitochondria | - | - | 10200320, 234423
Glutathione Transferase | GSH + prostaglandin A2 ⇌ S-(PGA2)-glutathione | mitochondria | 2.5.1.18 | LOC108523776 or GSTK1 or ENSRBIG00000037556 or GSTZ1 | 9755286
Long-Chain-Fatty-Acid- Coenzyme A Ligase | 6,7-dihydro-5-oxo-12-epi-LTB4 + ATP + CoA ⇌ 5-oxo-12(R)-hydroxy-eicosa-(8E,10E,14Z)-trienoyl-CoA + AMP + PPi | mitochondria | 6.2.1.3 | ACSL3 or ACSL6 or ACSL1 or LOC108542449 | 9784915
Long-Chain-Fatty-Acid- Coenzyme A Ligase | 6,7-dihydro-5-oxo-12-epi-LTB4 + ATP + CoA ⇌ 5-oxo-12(R)-hydroxy-eicosa-(8E,10E,14Z)-trienoyl-CoA + AMP + PPi | endoplasmic reticulum | 6.2.1.3 | ACSL3 or ACSL6 or SLC27A2 or ACSL1 or LOC108542449 | 9784915
Long-Chain-Fatty-Acid- Coenzyme A Ligase | 6,7-dihydro-5-oxo-12-epi-LTB4 + ATP + CoA ⇌ 5-oxo-12(R)-hydroxy-eicosa-(8E,10E,14Z)-trienoyl-CoA + AMP + PPi | peroxisome | 6.2.1.3 | ACSL3 or ACSL6 or SLC27A2 or ACSL1 or LOC108542449 | 9784915
3-Hydroxyacyl Coenzyme A Dehydrogenase | NAD+ + 3(S),12(R)-dihydroxy-5-oxo-eicosa-(8E,10E,14Z)-trienoyl-CoA ⇌ H+ + NADH + 3,5-dioxo-12(R)-hydroxy-eicosa-(8E,10E,14Z)-trienoyl-CoA | cytosol | 1.1.1.35 | HSD17B10 | 7649996
Palmitoyl Coenzyme A Hydrolase | H2O + 3-oxo-10(R)-hydroxy-octadeca-(6E,8E,12Z)-trienoyl-CoA ⇌ 3-oxo-10(R)-hydroxy-octadeca-(6E,8E,12Z)-trienoate + CoA + H+ | cytosol | 3.1.2.2 | LOC108536227 or ENSRBIG00000031474 or BAAT | 11673457
3-Hydroxyacyl Coenzyme A Dehydrogenase | NAD+ + 3(S),12(S)-dihydroxy-5-oxo-eicosa-(8E,10E,14Z)-trienoyl-CoA ⇌ H+ + NADH + 3,5-dioxo-12(S)-hydroxy-eicosa-(8E,10E,14Z)-trienoyl-CoA | cytosol | 1.1.1.35 | HSD17B10 | 7649996
Palmitoyl Coenzyme A Hydrolase | H2O + 3-oxo-10(S)-hydroxy-octadeca-(6E,8E,12Z)-trienoyl-CoA ⇌ 3-oxo-10(S)-hydroxy-octadeca-(6E,8E,12Z)-trienoate + CoA + H+ | cytosol | 3.1.2.2 | LOC108536227 or ENSRBIG00000031474 or BAAT | 11673457
RE3421 | prostaglandin J2 ⇌ delta-12-prostaglandin J2 | mitochondria | 1.5.1.29 | - | 11786541, 8521498
Glutathione Transferase | GSH + delta-12-prostaglandin J2 ⇌ S-(9-deoxy-delta9,12-PGD2)-glutathione | mitochondria | 2.5.1.18 | LOC108523776 or GSTK1 or ENSRBIG00000037556 or GSTZ1 | 9755286
RE3421 | prostaglandin J2 ⇌ delta-12-prostaglandin J2 | endoplasmic reticulum | - | - | 11786541, 8521498
Glutathione Transferase | delta-12-prostaglandin J2 + GSH ⇌ S-(9-deoxy-delta9,12-PGD2)-glutathione | endoplasmic reticulum | 2.5.1.18 | LOC108523776 or MGST2 or ENSRBIG00000037556 or MGST3 | 9755286
Leukotriene-B4 20-Monooxygenase | 10,11-dihydro-12-epi-LTB4 + H+ + NADPH + O2 → 20-OH-10,11-dihydro-LTB4 + H2O + NADP+ | cytosol | 1.14.13.30 | - | 8244977, 9862787
Leukotriene-B4 20-Monooxygenase | H+ + NADPH + O2 + 10,11-dihydro-12-epi-LTB4 → 20-OH-10,11-dihydro-LTB4 + H2O + NADP+ | endoplasmic reticulum | 1.14.13.30 | CYP4F22 | 8244977, 9862787
Palmitoyl Coenzyme A Hydrolase | H2O + 3(S),10(R)-OH-octadeca-6-trans-4,12-cis-trienoyl-CoA ⇌ CoA + H+ + 3(S),10(R)-OH-octadeca-6-trans-4,12-cis-trienoate | cytosol | 3.1.2.2 | LOC108536227 or ENSRBIG00000031474 or BAAT | 11673457
Long-Chain-Fatty-Acid- Coenzyme A Ligase | 10,11-dihydro-12-epi-LTB4 + ATP + CoA ⇌ 10,11-dihydro-LTB4-CoA + AMP + PPi | mitochondria | 6.2.1.3 | ACSL3 or ACSL6 or ACSL1 or LOC108542449 | 9784915
Long-Chain-Fatty-Acid- Coenzyme A Ligase | ATP + CoA + 10,11-dihydro-12-epi-LTB4 ⇌ 10,11-dihydro-LTB4-CoA + AMP + PPi | endoplasmic reticulum | 6.2.1.3 | ACSL3 or ACSL6 or SLC27A2 or ACSL1 or LOC108542449 | 9784915
Long-Chain-Fatty-Acid- Coenzyme A Ligase | 10,11-dihydro-12-epi-LTB4 + ATP + CoA ⇌ 10,11-dihydro-LTB4-CoA + AMP + PPi | peroxisome | 6.2.1.3 | ACSL3 or ACSL6 or SLC27A2 or ACSL1 or LOC108542449 | 9784915
3-Hydroxyacyl Coenzyme A Dehydrogenase | NAD+ + 3(S),5(S),12(R)-trihydroxy-eicosa-8-trans-6,14-cis-trienoyl-CoA ⇌ H+ + NADH + 3-oxo-5(S),12(R)-dihydroxy-eicosa-8-trans-6,14-cis-trienoyl-CoA | cytosol | 1.1.1.35 | HSD17B10 | 11368003, 9862787
RE3449C | 3 arachidonate + 5 H+ + 5 O2- → 3 9-peroxy-(5Z,7E,11Z,14Z)-eicosatetraenoate + 4 H2O | cytosol | - | - | 2123555
RE3452C | 3 arachidonate + 5 H+ + 5 O2- → 3 12-peroxy-(5Z,8Z,10E,14Z)-eicosatetraenoate + 4 H2O | cytosol | - | - | 2123555
RE3455C | 4 arachidonate + 5 O2 → 4 8-peroxy-(5Z,9E,11Z,14Z)-eicosatetraenoate + 2 H2O | cytosol | - | - | 2123555
RE3458C | 3 arachidonate + 5 H+ + 5 O2- → 3 11-peroxy-(5Z,8Z,12E,14Z)-eicosatetraenoate + 4 H2O | cytosol | - | - | 2123555
RE3490 | 15(S)-HPETE ⇌ 15(S)-HEPE + H2O | cytosol | 3.1.2.2 | - | 11034610
Arachidonate 5-Lipoxygenase | O2 + (18R)-HEPE → H2O + 5,6-epoxy,(18R)-HEPE | nucleus | 1.13.11.34 | ALOX5 | 11034610
Glutathione Transferase | GSH + 9-deoxy-delta12-PGD2 ⇌ S-(9-deoxy-delta12-PGD2)-glutathione | mitochondria | 2.5.1.18 | LOC108523776 or GSTK1 or ENSRBIG00000037556 or GSTZ1 | 9755286
Glutathione Transferase | GSH + prostaglandin J2 ⇌ S-(PGJ2)-glutathione | mitochondria | 2.5.1.18 | LOC108523776 or GSTK1 or ENSRBIG00000037556 or GSTZ1 | 9755286
Glutathione Transferase | GSH + prostaglandin J2 ⇌ S-(PGJ2)-glutathione | endoplasmic reticulum | 2.5.1.18 | LOC108523776 or MGST2 or ENSRBIG00000037556 or MGST3 | 9755286
RE3535 | 2 H+ + prostaglandin D2 ⇌ H2O + 9-deoxy-delta12-PGD2 | endoplasmic reticulum | 1.13.11.34 | - | 9755286
Glutathione Transferase | GSH + 9-deoxy-delta12-PGD2 ⇌ S-(9-deoxy-delta12-PGD2)-glutathione | endoplasmic reticulum | 2.5.1.18 | LOC108523776 or MGST2 or ENSRBIG00000037556 or MGST3 | 9755286
Glutathione Transferase | GSH + prostaglandin A2 ⇌ S-(PGA2)-glutathione | endoplasmic reticulum | 2.5.1.18 | LOC108523776 or MGST2 or ENSRBIG00000037556 or MGST3 | 9755286
Glutathione Transferase | GSH + prostaglandin A1 ⇌ S-(PGA1)-glutathione | mitochondria | 2.5.1.18 | LOC108523776 or GSTK1 or ENSRBIG00000037556 or GSTZ1 | 9755286
Glutathione Transferase | GSH + prostaglandin A1 ⇌ S-(PGA1)-glutathione | endoplasmic reticulum | 2.5.1.18 | LOC108523776 or MGST2 or ENSRBIG00000037556 or MGST3 | 9755286
Palmitoyl Coenzyme A Hydrolase | H2O + 18-CoA-18-oxo-dinor-LTB4 ⇌ CoA + H+ + omega-carboxy-trinor-LTB4 | cytosol | 3.1.2.2 | LOC108536227 or ENSRBIG00000031474 or BAAT | 11673457
3-Hydroxyacyl Coenzyme A Dehydrogenase | NAD+ + 20-CoA-20-oxo-18r-hydroxy-LTB4 ⇌ H+ + NADH + 18,20-dioxo-20-CoA-LTB4 | cytosol | 1.1.1.35 | HSD17B10 | 12054595
Prostaglandin-E Synthase | prostaglandin H1 ⇌ prostaglandin E1 | nucleus | 5.3.99.3 | ENSRBIG00000029523 or PTGES3 | 9115911, 9732298
Carbonyl Reductase (NADPH) | H+ + NADPH + 12-oxo-20-carboxy-LTB4 ⇌ NADP+ + 12-oxo-10,11-dihydro-20-COOH-LTB4 | mitochondria | 1.1.1.184 | LOC108532369 or ENSRBIG00000033038 or LOC108515803 or ENSRBIG00000042623 | 8244977, 9862787
Carbonyl Reductase (NADPH) | H+ + NADPH + 12-oxo-20-carboxy-LTB4 ⇌ NADP+ + 12-oxo-10,11-dihydro-20-COOH-LTB4 | peroxisome | 1.1.1.184 | LOC108532369 or ENSRBIG00000033038 or LOC108515803 or ENSRBIG00000042623 | 8244977, 9862787
Formation of 15-Keto-Prostaglandin F2A | NAD+ + prostaglandin F2alpha ⇌ H+ + NADH + 15-Keto-Prostaglandin F2A | cytosol | 1.1.1.141, 1.1.1.196 | HPGD | 21962087
Formation of Thromboxane B2 | H2O + thromboxane A2 ⇌ thromboxane B2 | cytosol | - | - | 21962087

Genes: ALOX12B, LOC108532369, ENSRBIG00000033038, LOC108515803, ENSRBIG00000042623, ENSRBIG00000043004, GGT5, GGT7, LOC108524999, GGT6, LTC4S, LOC108540271, CYP4F12, PTGS1, PTGS2, PTGDS, HPGDS, ENSRBIG00000029523, PTGES2, PTGES3, PTGES, PLPP3, ACSL3, ACSL6, ACSL1, LOC108542449, SLC27A2, HSD17B10, LOC108536227, ENSRBIG00000031474, BAAT, CYP4F22, ALOX5, LOC108523776, GSTK1, ENSRBIG00000037556, GSTZ1, MGST2, MGST3, HPGD

Subsystem: Eicosanoid metabolism